Type II secretion/Type IV pili in Candidatus Micrarchaeota archaeon

Genome GCA_021654395.1 (Other_Archaea); 1 of 27 orthologous groups present.

- PilF, Type IV pilus assembly pilotin PilF, contains TPR repeats (COG3063): ARM1_0007 (BCS90550.1, 562 aa)
Not found in this genome: EpsS (COG6003), FimT (COG4970), GspC (COG3031), GspD (COG1450), GspE (COG2804), GspF (COG1459), GspL (COG4972), GspM (COG3166), GspN (COG6001), GspO (COG1989), GspO (COG2165), GspS (COG6002), ComE (COG4796), PulJ (COG4795), PilO (COG3167), FimV (COG3170), PilA (COG4969), PilE (COG4968), PilJ (COG6004), PilT (COG2805), PilV (COG4967), PilW (COG4966), PilX (COG4726), PilY1 (COG3419), PilX2 (COG6006), PilY2 (COG6005)
